L-lysine biosynthesis via DAP pathway in Fusarium tjaetaba

Class: Amino-acid biosynthesis. Proteins placed by automatic annotation (unreviewed entries).

Sub-pathway: (S)-tetrahydrodipicolinate from L-aspartate
Step 2 of 4: aspartate-semialdehyde dehydrogenase (EC 1.2.1.11). Genes: FTJAE_2809 (A0A8H5RZU4)
  L-aspartate 4-semialdehyde + phosphate + NADP(+) = 4-phospho-L-aspartate + NADPH + H(+) [RHEA:24284]
